Pathway: Protein export - Erythrobacter mangrovi
KEGG pathway emv03060
Organism: Erythrobacter mangrovi (Prokaryotes > Bacteria > Alphaproteobacteria > Erythrobacter)
Projected from a reference pathway through KEGG orthologs, so not all of it need apply to this organism.
Only part of this genome's gene assignments is listed here.
Class: Genetic Information Processing > Folding, sorting and degradation

[Genes]
- ffs (HQR01_07235): signal recognition particle 4.5S RNA [K01983]
- secA (HQR01_08480): preprotein translocase subunit SecA [K03070; EC 7.4.2.8]
- secB (HQR01_03880): preprotein translocase subunit SecB [K03071]
- secD (HQR01_07150): preprotein translocase subunit SecD [K03072]
- secE (HQR01_12350): preprotein translocase subunit SecE [K03073]
- secF (HQR01_07155): preprotein translocase subunit SecF [K03074]
- secG (HQR01_09825): preprotein translocase subunit SecG [K03075]
- secY (HQR01_11430): preprotein translocase subunit SecY [K03076]
- lepB (HQR01_00320): signal peptidase I [K03100; EC 3.4.21.89]
- lepB (HQR01_11745): signal peptidase I [K03100; EC 3.4.21.89]
- lspA (HQR01_06115): signal peptidase II [K03101; EC 3.4.23.36]
- ffh (HQR01_10820): signal recognition particle protein [K03106; EC 3.6.5.4]
- ftsY (HQR01_07495): fused signal recognition particle receptor [K03110]
- tatA (HQR01_01600): sec-independent protein translocase protein TatA [K03116]
- tatB (HQR01_01595): sec-independent protein translocase protein TatB [K03117]
- tatC (HQR01_01590): sec-independent protein translocase protein TatC [K03118]
- yajC (HQR01_07145): preprotein translocase subunit YajC [K03210]
- yidC (HQR01_13980): YidC/Oxa1 family membrane protein insertase [K03217]
